L-valine biosynthesis in Aspergillus cristatus

Class: Amino-acid biosynthesis. Proteins placed by automatic annotation (unreviewed entries).

Sub-pathway: L-valine from pyruvate
Step 1 of 4: acetolactate synthase (EC 2.2.1.6). Genes: SI65_05794 (A0A1E3BE21)
  2 pyruvate + H(+) = (2S)-2-acetolactate + CO2 [RHEA:25249]
Step 2 of 4: ketol-acid reductoisomerase (NADP(+)) (EC 1.1.1.86); ketol-acid reductoisomerase [NAD(P)(+)] (EC 1.1.1.383). Genes: SI65_09762 (A0A1E3B1G9)
  (2R)-2,3-dihydroxy-3-methylbutanoate + NADP(+) = (2S)-2-acetolactate + NADPH + H(+) [RHEA:22068]
  (2R,3R)-2,3-dihydroxy-3-methylpentanoate + NADP(+) = (S)-2-ethyl-2-hydroxy-3-oxobutanoate + NADPH + H(+) [RHEA:13493]
Step 3 of 4: dihydroxy-acid dehydratase (EC 4.2.1.9). Genes: SI65_03754 (A0A1E3BIT1)
  (2R)-2,3-dihydroxy-3-methylbutanoate = 3-methyl-2-oxobutanoate + H2O [RHEA:24809]
  (2R,3R)-2,3-dihydroxy-3-methylpentanoate = (S)-3-methyl-2-oxopentanoate + H2O [RHEA:27694]
Step 3 of 4: dihydroxy-acid dehydratase (EC 4.2.1.9). Genes: SI65_01442 (A0A1E3BSB0)
  (2R,3R)-2,3-dihydroxy-3-methylpentanoate = (S)-3-methyl-2-oxopentanoate + H2O [RHEA:27694]
  (2R)-2,3-dihydroxy-3-methylbutanoate = 3-methyl-2-oxobutanoate + H2O [RHEA:24809]

Not placed at a step:
Other members. Genes: SI65_03249 (A0A1E3BN56)
